NAD metabolism in Enterococcus flavescens ERR2221217
Subsystem of AGORA2 Enterococcus flavescens ERR2221217, a genome-scale metabolic model of Enterococcus flavescens ERR2221217, version 2.01. It holds 10 reactions and 8 genes.

- ATP + NAD+ -> ADP + H+ + NADP+ in the cytosol. NAD Kinase (EC 2.7.1.23), encoded by ERR2221217.contigs.RAST.CDS.2197. Rhea 18632; KEGG R00104; MetaNetX MNXR101882.
- dTTP + NAD+ -> dTDP + H+ + NADP+ in the cytosol. NAD kinase (dTTP) (EC 2.7.1.23), encoded by ERR2221217.contigs.RAST.CDS.2197. MetaNetX MNXR94325.
- Hydrogen peroxide + H+ + NADH -> 2 H2O + NAD+ in the cytosol. NADH peroxidase, encoded by ERR2221217.contigs.RAST.CDS.2978.
- phosphate + N-Ribosylnicotinamide <-> H+ + Nicotinamide + alpha-D-Ribose 1-phosphate in the cytosol. Purine-Nucleoside Phosphorylase (EC 2.4.2.-, 2.4.2.1), encoded by ERR2221217.contigs.RAST.CDS.3411 or ERR2221217.contigs.RAST.CDS.3412. KEGG R02294; MetaNetX MNXR103048.
- H2O + Nicotinamide -> Nicotinate + Ammonium in the cytosol. nicotinamidase (EC 3.5.1.19), encoded by ERR2221217.contigs.RAST.CDS.2550. MetaNetX MNXR83458.
- H+ + Nicotinate + 5-Phospho-alpha-D-ribose 1-diphosphate -> Nicotinate D-ribonucleotide + Diphosphate in the cytosol. NAPRTase (EC 2.4.2.11), encoded by ERR2221217.contigs.RAST.CDS.1277. MetaNetX MNXR101910.
- ATP + H+ + Nicotinate D-ribonucleotide -> Deamino-NAD+ + Diphosphate in the cytosol. Nicotinate-Nucleotide Adenylyltransferase (EC 2.7.7.1, 2.7.7.18), encoded by ERR2221217.contigs.RAST.CDS.834. Rhea 22863; KEGG R03005; MetaNetX MNXR101978.
- ATP + Deamino-NAD+ + Ammonium -> AMP + H+ + NAD+ + Diphosphate in the cytosol. NAD synthase (nh3) (EC 6.3.1.5, 6.3.5.1), encoded by ERR2221217.contigs.RAST.CDS.1276. Rhea 21191; KEGG R00189; MetaNetX MNXR101897.
- 5,6-Dimethylbenzimidazole + Nicotinate D-ribonucleotide -> N1-(5-Phospho-alpha-D-ribosyl)-5,6-dimethylbenzimidazole + H+ + Nicotinate in the cytosol. Nicotinate-nucleotide dimethylbenzimidazole phosphoribosyltransferase (EC 2.4.2.21), no gene assigned. MetaNetX MNXR3837.
- H+ + Nicotinate + alpha-D-Ribose 1-phosphate <-> Nicotinate D-ribonucleoside + phosphate in the cytosol. nucleotide phosphatase (EC 2.4.2.1), encoded by ERR2221217.contigs.RAST.CDS.3411 or ERR2221217.contigs.RAST.CDS.3412. MetaNetX MNXR3856.

Genes: ERR2221217.contigs.RAST.CDS.2197, ERR2221217.contigs.RAST.CDS.1276, ERR2221217.contigs.RAST.CDS.1277, ERR2221217.contigs.RAST.CDS.2550, ERR2221217.contigs.RAST.CDS.834, ERR2221217.contigs.RAST.CDS.3411, ERR2221217.contigs.RAST.CDS.3412, ERR2221217.contigs.RAST.CDS.2978